AMP biosynthesis via salvage pathway in Mycobacterium angelicum

Class: Purine metabolism. Proteins placed by automatic annotation (unreviewed entries).

Sub-pathway: AMP from ADP
Step 1 of 1: adenylate kinase (EC 2.7.4.3). Genes: adk (BST12_26270, A0A1W9ZBG3)
  AMP + ATP = 2 ADP [RHEA:12973]

Sub-pathway: AMP from adenine
Step 1 of 1: adenine phosphoribosyltransferase (EC 2.4.2.7). Genes: apt (BST12_25525, A0A1W9ZC94)
  AMP + diphosphate = 5-phospho-alpha-D-ribose 1-diphosphate + adenine [RHEA:16609]
